MapMan bin: Cell division > meiotic recombination > DNA strand exchange > recombinase (DMC1)
Species: Lotus japonicus
Database: MapMan bin assignment (MapMan store resource 543)
Identifier: 13.3.4.1
Parent bin: Cell division > meiotic recombination > DNA strand exchange

Genes assigned to this bin (1):
- lotjagi5g1v0309600
